RNA processing > pre-mRNA splicing > U2-type-intron-specific major spliceosome > U4/U6 U5 small nuclear ribonucleoprotein particle (snRNP)
Zostera marina, MapMan bin assignment (PLAZA 5.0)

Identifier: 16.2.1.5
Parent bin: RNA processing > pre-mRNA splicing > U2-type-intron-specific major spliceosome
Child terms with annotated genes: RNA processing > pre-mRNA splicing > U2-type-intron-specific major spliceosome > U4/U6 U5 small nuclear ribonucleoprotein particle (snRNP) > protein factor (snRNP27) (1); RNA processing > pre-mRNA splicing > U2-type-intron-specific major spliceosome > U4/U6 U5 small nuclear ribonucleoprotein particle (snRNP) > protein factor (SNU23) (1); RNA processing > pre-mRNA splicing > U2-type-intron-specific major spliceosome > U4/U6 U5 small nuclear ribonucleoprotein particle (snRNP) > protein factor (PRPF3) (1); RNA processing > pre-mRNA splicing > U2-type-intron-specific major spliceosome > U4/U6 U5 small nuclear ribonucleoprotein particle (snRNP) > protein factor (USP39) (2)

RNA processing > pre-mRNA splicing > U2-type-intron-specific major spliceosome > U4/U6 U5 small nuclear ribonucleoprotein particle (snRNP) > protein factor (snRNP27) (1):
- Zosma03g00300

RNA processing > pre-mRNA splicing > U2-type-intron-specific major spliceosome > U4/U6 U5 small nuclear ribonucleoprotein particle (snRNP) > protein factor (SNU23) (1):
Zosma06g21670

RNA processing > pre-mRNA splicing > U2-type-intron-specific major spliceosome > U4/U6 U5 small nuclear ribonucleoprotein particle (snRNP) > protein factor (PRPF3) (1):
Zosma01g21800

RNA processing > pre-mRNA splicing > U2-type-intron-specific major spliceosome > U4/U6 U5 small nuclear ribonucleoprotein particle (snRNP) > protein factor (USP39) (2):
- Zosma04g08240
- Zosma05g15380
